EMBL GEMs Dyella japonica UNC79MFTsu3 2: Murein Recycling
Organism: Dyella japonica UNC79MFTsu3 2
32 reactions and 21 genes.
The model file names no subsystems; reactions are grouped by the subsystem or pathway that their identifiers have in BiGG, VMH, KEGG or MetaCyc, so a group may be only a fragment of its pathway.

1. D-alanine-D-alanine dipeptidase, EC 3.4.13.22
   D-Alanyl-D-alanine + H2O → 2 D-Alanine  (cytosol)
   Genes: WP_081805027.1

2. Murein D,D-endopeptidase (murein5px4p) (periplasm)
   H2O + Two disacharide linked murein units, pentapeptide crosslinked tetrapeptide (A2pm->D-ala) (middle of chain) → Two linked disacharide pentapeptide and tetrapeptide murein units (uncrosslinked, middle of chain)  (periplasm)
   Genes: WP_051548925.1

3. Murein D,D-endopeptidase (murein4px4px4p) (periplasm)
   H2O + Three disacharide linked murein units (tetrapeptide crosslinked tetrapeptide (A2pm->D-ala) & tetrapeptide corsslinked tetrapeptide (A2pm->D-ala)) (middle of chain) → Three disacharide linked murein units (tetrapeptide crosslinked tetrapeptide (A2pm->D-ala), one uncrosslinked tetrapaptide) (middle of chain)  (periplasm)
   Genes: WP_051548925.1

4. Murein lytic transglycosylase (murein4px4p4p) (periplasm)
   Three disacharide linked murein units (tetrapeptide crosslinked tetrapeptide (A2pm->D-ala), one uncrosslinked tetrapaptide) (middle of chain) → N-Acetyl-D-glucosamine(anhydrous)N-Acetylmuramyl-tetrapeptide + Two disacharide linked murein units, tetrapeptide corsslinked tetrapeptide (A2pm->D-ala) (middle of chain)  (periplasm)
   Genes: WP_026633137.1 or WP_026633411.1 or WP_026633973.1 or WP_081804999.1 or WP_081805272.1

5. N-Acetyl-D-glucosamine(anhydrous)N-Acetylmuramyl-tetrapeptide amidase (periplasm)
   N-Acetyl-D-glucosamine(anhydrous)N-Acetylmuramyl-tetrapeptide + H2O → L-alanine-D-glutamate-meso-2,6-diaminoheptanedioate-D-alanine + N-Acetyl-D-glucosamine(anhydrous)N-Acetylmuramic acid  (periplasm)
   Genes: WP_026636273.1 or WP_051548342.1

6. Tetrapeptide (LalaDgluMdapDala) transport via ABC system (periplasm)
   ATP [cytosol] + H2O [cytosol] + L-alanine-D-glutamate-meso-2,6-diaminoheptanedioate-D-alanine [periplasm] → L-alanine-D-glutamate-meso-2,6-diaminoheptanedioate-D-alanine [cytosol] + ADP [cytosol] + H+ [cytosol] + Phosphate [cytosol]

7. Tetrapeptide L,D-carboxypeptidase
   L-alanine-D-glutamate-meso-2,6-diaminoheptanedioate-D-alanine + H2O → L-alanine-D-glutamate-meso-2,6-diaminoheptanedioate + D-Alanine  (cytosol)
   Genes: WP_026633600.1

8. UDP-N-acetylmuramate:L-alanyl-gamma-D-glutamyl-meso-diaminopimelate ligase
   L-alanine-D-glutamate-meso-2,6-diaminoheptanedioate + ATP + UDP-N-acetylmuramate → ADP + H+ + Phosphate + UDP-N-acetylmuramoyl-L-alanyl-D-gamma-glutamyl-meso-2,6-diaminopimelate  (cytosol)
   Genes: WP_026634887.1

9. UDP-N-acetylmuramate:L-alanyl-gamma-D-glutamyl-meso-diaminopimelate-D-alanine ligase
   L-alanine-D-glutamate-meso-2,6-diaminoheptanedioate-D-alanine + ATP + UDP-N-acetylmuramate → ADP + H+ + Phosphate + UDP-N-acetylmuramoyl-L-alanyl-D-gamma-glutamyl-meso-2,6-diaminopimelate-D-alanine  (cytosol)
   Genes: WP_026634887.1

10. UDP-N-acetylmuramoyl-L-alanyl-D-gamma-glutamyl-meso-2,6-diaminopimelate-D-alanine L,D-carboxypeptidase
   H2O + UDP-N-acetylmuramoyl-L-alanyl-D-gamma-glutamyl-meso-2,6-diaminopimelate-D-alanine → D-Alanine + UDP-N-acetylmuramoyl-L-alanyl-D-gamma-glutamyl-meso-2,6-diaminopimelate  (cytosol)
   Genes: WP_026633600.1

11. GlcNAc-anhMurNAc transport in via proton symport (periplasm)
   N-Acetyl-D-glucosamine(anhydrous)N-Acetylmuramic acid [periplasm] + H+ [periplasm] → N-Acetyl-D-glucosamine(anhydrous)N-Acetylmuramic acid [cytosol] + H+ [cytosol]
   Genes: WP_026634592.1

12. N-Acetyl-D-glucosamine(anhydrous)N-Acetylmuramyl beta -1,4-N-acetylglucosaminidase
   N-Acetyl-D-glucosamine(anhydrous)N-Acetylmuramic acid + H2O → N-Acetyl-D-glucosamine + 1,6-anhydrous-N-Acetylmuramate  (cytosol)
   Genes: WP_026633229.1

13. N-acetylglucosamine kinase, EC 2.7.1.59
   N-Acetyl-D-glucosamine + ATP → N-Acetyl-D-glucosamine 6-phosphate + ADP + H+  (cytosol)

14. 1,6-anhydrous-N-Acetylmuramate kinase
   1,6-anhydrous-N-Acetylmuramate + ATP + H2O → N-acetylmuramate 6-phosphate + ADP + H+  (cytosol)
   Genes: WP_026634590.1

15. GlcNAc-anhMurNAc tetrapeptide transport in via proton symport (periplasm)
   N-Acetyl-D-glucosamine(anhydrous)N-Acetylmuramyl-tetrapeptide [periplasm] + H+ [periplasm] → N-Acetyl-D-glucosamine(anhydrous)N-Acetylmuramyl-tetrapeptide [cytosol] + H+ [cytosol]
   Genes: WP_026634592.1

16. N-Acetyl-D-glucosamine(anhydrous)N-Acetylmuramyl-tetrapeptide amidase
   N-Acetyl-D-glucosamine(anhydrous)N-Acetylmuramyl-tetrapeptide + H2O → L-alanine-D-glutamate-meso-2,6-diaminoheptanedioate-D-alanine + N-Acetyl-D-glucosamine(anhydrous)N-Acetylmuramic acid  (cytosol)
   Genes: WP_051548342.1 or WP_051549176.1

17. N-Acetyl-D-glucosamine(anhydrous)N-Acetylmuramyl-tetrapeptide L,D-carboxypeptidase
   N-Acetyl-D-glucosamine(anhydrous)N-Acetylmuramyl-tetrapeptide + H2O → D-Alanine + N-Acetyl-D-glucosamine(anhydrous)N-Acetylmuramyl-tripeptide  (cytosol)
   Genes: WP_026633600.1

18. N-Acetyl-D-glucosamine(anhydrous)N-Acetylmuramyl-tripeptide amidase
   N-Acetyl-D-glucosamine(anhydrous)N-Acetylmuramyl-tripeptide + H2O → L-alanine-D-glutamate-meso-2,6-diaminoheptanedioate + N-Acetyl-D-glucosamine(anhydrous)N-Acetylmuramic acid  (cytosol)
   Genes: WP_051548342.1 or WP_051549176.1

19. N-Acetyl-D-glucosamine(anhydrous)N-Acetylmuramyl-tripeptide beta -1,4-N-acetylglucosaminidase
   N-Acetyl-D-glucosamine(anhydrous)N-Acetylmuramyl-tripeptide + H2O → N-Acetyl-D-glucosamine + 1,6-anhydrous-N-Acetylmuramyl-tripeptide  (cytosol)
   Genes: WP_026633229.1

20. Anhydrous-N-Acetylmuramyl-tripeptide amidase
   1,6-anhydrous-N-Acetylmuramyl-tripeptide + H2O → L-alanine-D-glutamate-meso-2,6-diaminoheptanedioate + 1,6-anhydrous-N-Acetylmuramate  (cytosol)
   Genes: WP_051548342.1 or WP_051549176.1

21. N-Acetyl-D-glucosamine(anhydrous)N-Acetylmuramyl-tetrapeptide beta -1,4-N-acetylglucosaminidase
   N-Acetyl-D-glucosamine(anhydrous)N-Acetylmuramyl-tetrapeptide + H2O → N-Acetyl-D-glucosamine + 1,6-anhydrous-N-Acetylmuramyl-tetrapeptide  (cytosol)
   Genes: WP_026633229.1

22. Anhydrous-N-Acetylmuramyl-tetrapeptide amidase
   1,6-anhydrous-N-Acetylmuramyl-tetrapeptide + H2O → L-alanine-D-glutamate-meso-2,6-diaminoheptanedioate-D-alanine + 1,6-anhydrous-N-Acetylmuramate  (cytosol)
   Genes: WP_051548342.1 or WP_051549176.1

23. Anhydrous-N-Acetylmuramyl-tetrapeptide L,D-carboxypeptidase
   1,6-anhydrous-N-Acetylmuramyl-tetrapeptide + H2O → D-Alanine + 1,6-anhydrous-N-Acetylmuramyl-tripeptide  (cytosol)
   Genes: WP_026633600.1

24. Murein D,D-endopeptidase (murein4px4p) (periplasm)
   H2O + Two disacharide linked murein units, tetrapeptide corsslinked tetrapeptide (A2pm->D-ala) (middle of chain) → Two linked disacharide tetrapeptide murein units (uncrosslinked, middle of chain)  (periplasm)
   Genes: WP_051548925.1

25. Murein lytic transglycosylase (murein4p4p) (periplasm)
   Two linked disacharide tetrapeptide murein units (uncrosslinked, middle of chain) → 2 N-Acetyl-D-glucosamine(anhydrous)N-Acetylmuramyl-tetrapeptide  (periplasm)
   Genes: WP_026633137.1 or WP_026633411.1 or WP_026633973.1 or WP_081804999.1 or WP_081805272.1

26. Murein L,D-endopeptidase (murein3px3p) (periplasm)
   H2O + Two disacharide linked murein units, tripeptide crosslinked tripeptide (A2pm->A2pm) (middle of chain) → Two linked disacharide tripeptide murein units (uncrosslinked, middle of chain)  (periplasm)
   Genes: WP_026633418.1 or WP_026633714.1 or WP_026633932.1 or WP_026635402.1 or WP_026635417.1 or WP_051548933.1

27. Murein lytic transglycosylase (murein3p3p) (periplasm)
   Two linked disacharide tripeptide murein units (uncrosslinked, middle of chain) → 2 N-Acetyl-D-glucosamine(anhydrous)N-Acetylmuramyl-tripeptide  (periplasm)
   Genes: WP_026633137.1 or WP_026633411.1 or WP_026633973.1 or WP_081804999.1 or WP_081805272.1

28. N-Acetyl-D-glucosamine(anhydrous)N-Acetylmuramyl-tripeptide amidase (periplasm)
   N-Acetyl-D-glucosamine(anhydrous)N-Acetylmuramyl-tripeptide + H2O → L-alanine-D-glutamate-meso-2,6-diaminoheptanedioate + N-Acetyl-D-glucosamine(anhydrous)N-Acetylmuramic acid  (periplasm)
   Genes: WP_026636273.1 or WP_051548342.1

29. Tripeptide (LalaDgluMdap) transport via ABC system (periplasm)
   ATP [cytosol] + H2O [cytosol] + L-alanine-D-glutamate-meso-2,6-diaminoheptanedioate [periplasm] → L-alanine-D-glutamate-meso-2,6-diaminoheptanedioate [cytosol] + ADP [cytosol] + H+ [cytosol] + Phosphate [cytosol]

30. GlcNAc-anhMurNAc tripeptide transport in via proton symport (periplasm)
   N-Acetyl-D-glucosamine(anhydrous)N-Acetylmuramyl-tripeptide [periplasm] + H+ [periplasm] → N-Acetyl-D-glucosamine(anhydrous)N-Acetylmuramyl-tripeptide [cytosol] + H+ [cytosol]
   Genes: WP_026634592.1

31. Murein L,D-endopeptidase (murein5px3p) (periplasm)
   H2O + Two disacharide linked murein units, pentapeptide corsslinked tripeptide (A2pm->A2pm) (middle of chain) → Two linked disacharide pentapeptide and tripeptide murein units (uncrosslinked, middle of chain)  (periplasm)
   Genes: WP_026633418.1 or WP_026633714.1 or WP_026633932.1 or WP_026635402.1 or WP_026635417.1 or WP_051548933.1

32. Murein lytic transglycosylase (murein4p3p) (periplasm)
   Two linked disacharide tetrapeptide and tripeptide murein units (uncrosslinked, middle of chain) → N-Acetyl-D-glucosamine(anhydrous)N-Acetylmuramyl-tripeptide + N-Acetyl-D-glucosamine(anhydrous)N-Acetylmuramyl-tetrapeptide  (periplasm)
   Genes: WP_026633137.1 or WP_026633411.1 or WP_026633973.1 or WP_081804999.1 or WP_081805272.1